EMBL GEMs Desulfovibrio magneticus RS 1: genome-scale metabolic model of Desulfovibrio magneticus RS 1
Built automatically with CarveMe from the RefSeq genome (Machado et al. 2018, PMID 30192979).

The model has 1411 reactions, 1024 metabolites and 718 genes. Metabolites by compartment: cytosol 725, periplasm 169, extracellular space 130.
The model file names no subsystems; reactions are grouped by the subsystem or pathway that their identifiers have in BiGG, VMH, KEGG or MetaCyc, so a group may be only a fragment of its pathway.

Subsystems (reactions, genes):
- Exchange and demand reactions: 134, 0
- Cell Envelope Biosynthesis: 124, 43
- Cofactor and Prosthetic Group Biosynthesis: 120, 99
- Glycerophospholipid metabolism: 113, 16
- Transport, Inner Membrane: 108, 55
- Nucleotide Salvage Pathway: 90, 55
- Transport, Outer Membrane Porin: 58, 4
- Transport: 57, 60
- Alternate Carbon Metabolism: 44, 55
- Transport, extracellular: 41, 19
- Membrane Lipid Metabolism: 33, 7
- Inorganic Ion Transport and Metabolism: 33, 31
- Arginine and proline metabolism: 26, 25
- Purine and Pyrimidine Biosynthesis: 23, 24
- Tyrosine, Tryptophan, and Phenylalanine Metabolism: 22, 29
- Reactions with no subsystem: 21, 18
- Glycolysis / Gluconeogenesis: 19, 27
- Methionine Metabolism: 17, 10
- Valine, leucine, and isoleucine metabolism: 16, 15
- Murein Recycling: 12, 17
- Threonine and Lysine Metabolism: 12, 12
- Oxidative Phosphorylation: 12, 31
- Amino acids and related molecules: 11, 7
- Pentose phosphate pathway: 11, 9
- Murein Biosynthesis: 11, 6
- Transport, Outer Membrane: 10, 3
- Amino Acid Metabolism: 10, 9
- Vitamins and Cofactor Biosynthesis: 10, 9
- Cysteine Metabolism: 9, 17
- Nitrogen metabolism: 9, 9
- Histidine metabolism: 9, 9
- Energy Metabolism: 9, 15
- Citric Acid Cycle: 8, 8
- Glycine and Serine Metabolism: 8, 9
- Folate Metabolism: 7, 4
- Alanine and Aspartate Metabolism: 7, 16
- Nucleotides and nucleic acids: 6, 1
- Aromatic Compounds Degradation, B Ketoadipate pathway: 6, 1
- Pyruvate metabolism: 6, 9
- Lysine metabolism: 6, 4
- Aromatic Compound degradation: 6, 1
- Anaplerotic Reactions: 5, 5
- NAD Metabolism: 5, 2
- 4 hydroxyphenylacetate catabolism: 4, 2
- PHAs Metabolism: 4, 0
- Nucleotide Metabolism: 4, 4
- TCA cycle: 4, 7
- Pyrimidine metabolism: 4, 3
- Glutamate metabolism: 4, 6
- Sulfur metabolism: 4, 4
- Aromatic Acid Breakdown: 3, 2
- Tyrosine metabolism: 3, 1
- Nucleotides: 3, 3
- Membrane bioenergetics: 3, 2
- Fatty acid activation: 3, 3
- Fatty Acid Metabolism: 3, 0
- Fructose and mannose metabolism: 3, 4
- Central Metabolism: 3, 6
- Glyoxylate Metabolism: 3, 1
- Purine synthesis: 2, 1
- Glycerolipid metabolism: 2, 2
- Tryptophan metabolism: 2, 2
- Butanoate metabolism: 2, 3
- Aromatic Compounds Degradation, Toluene Pathway: 2, 1
- Polyprenyl Metabolism: 2, 1
- Glycine, serine and threonine metabolism: 2, 2
- Galactose metabolism: 2, 0
- Methylglyoxal Metabolism: 2, 2
- Biomass and maintenance functions: 2, 3
- Carbohydrate Metabolism: 1, 1
- Riboflavin metabolism: 1, 1
- Propanoate metabolism: 1, 2
- Pyruvate Met: 1, 1
- Thiamine metabolism: 1, 1
- IMP Biosynthesis: 1, 1
- Ubiquinone Biosynthesis: 1, 1
- Alternate Carbon and Nitrogen source, Amines and Polyamines Metabolism: 1, 0
- Other Amino Acid Metabolism: 1, 1
- Purine metabolism: 1, 0
- Fatty Acid Degradation: 1, 2
- Methane metabolism: 1, 2
- Wood Ljungadhl Pathway: 1, 2
- Phosphate and sulfur: 1, 0
- One carbon pool by folate: 1, 1
- Glyoxylate and dicarboxylate metabolism: 1, 2
- Calvin cycle/Pentose phosphate pathway: 1, 0
- Glycine, serine, alanine, and threonine metabolism: 1, 1
- Channel-type facilitator: 1, 1
- Anaplerotic Pathway: 1, 3
- Starch and sucrose metabolism: 1, 1
- Inositol phosphate metabolism: 1, 1
- Nicotinate and nicotinamide metabolism: 1, 1
- Respiratory chain: 1, 0
- Other: 1, 0
- Nitrite metabolism: 1, 1
- Secondary transporters: 1, 0
- Oxidoreduction of electron transfer metabolites: 1, 1
- FUM transport: 1, 1
- Carbohydrates and related molecules: 1, 0
- Cofactor and Prosthetic Group Metabolism: 1, 3
- ATP-driven transport: 1, 10

Biomass reaction Biomass reaction: 0.000215957 10-Formyltetrahydrofolate + 0.497466 L-Alanine + 0.000215957 S-Adenosyl-L-methionine + 0.286451 L-Arginine + 0.233442 L-Asparagine + 0.233442 L-Aspartate + 52.4155 ATP + 0.00504062 Calcium + 0.00504062 Chloride + 0.000557809 Coenzyme A + 9.68419e-05 Co2+ + 0.129292 CTP + 0.000686609 Cu2+ + 0.0886878 L-Cysteine + 0.0253397 DATP + 0.0261638 DCTP + 0.0261638 DGTP + 0.0253397 DTTP + 0.000215957 Flavin adenine dinucleotide oxidized + 0.00650293 Fe2+ + 0.00756142 Fe3+ + 0.254849 L-Glutamine + 0.254849 L-Glutamate + 0.59329 Glycine + 0.208303 GTP + 47.0666 H2O + 0.0917461 L-Histidine + 0.281354 L-Isoleucine + 0.189029 Potassium + 0.436303 L-Leucine + 0.332324 L-Lysine + 0.148832 L-Methionine + 0.00840103 Magnesium + 0.000215957 5,10-Methylenetetrahydrofolate + 0.000669178 Mn2+ + 9.68419e-05 Menaquinol 8 + 0.00177318 Nicotinamide adenine dinucleotide + 0.000432883 Nicotinamide adenine dinucleotide phosphate + 0.179414 L-Phenylalanine + 0.214074 L-Proline + 0.000215957 Pyridoxal 5'-phosphate + 0.000215957 Riboflavin + 0.208977 L-Serine + 0.004201 Sulfate + 0.000215957 5,6,7,8-Tetrahydrofolate + 0.000215957 Thiamine diphosphate + 0.245675 L-Threonine + 0.0550478 L-Tryptophan + 0.133541 L-Tyrosine + 0.0968419 Undecaprenyl-diphospho-N-acetylmuramoyl-(N-acetylglucosamine)-L-ala-D-glu-meso-2,6-diaminopimeloyl-D-ala-D-ala + 0.139553 UTP + 0.409798 L-Valine + 0.000330231 Zinc => 52.2462 ADP + 52.2462 H+ + 52.242 Phosphate + 0.749462 Diphosphate